MapMan bin: Secondary metabolism > terpenoids
Species: Gossypium hirsutum
Database: MapMan bin assignment (PLAZA 5.0)
Identifier: 9.1
Parent bin: Secondary metabolism
Child terms with annotated genes: Secondary metabolism > terpenoids > mevalonate pathway (48); Secondary metabolism > terpenoids > methylerythritol phosphate (MEP) pathway (36); Secondary metabolism > terpenoids > isoprenyl diphosphate biosynthesis (21); Secondary metabolism > terpenoids > terpene biosynthesis (118); Secondary metabolism > terpenoids > cycloartenol biosynthesis (32); Secondary metabolism > terpenoids > carotenoid biosynthesis (56)

Secondary metabolism > terpenoids > mevalonate pathway (48):
Gohir.D07G221800, Gohir.D06G218000, Gohir.A01G011700, Gohir.A03G169800, Gohir.A13G010700, Gohir.A12G224300, Gohir.D10G176800, Gohir.D02G192800, Gohir.D01G119500, Gohir.D06G067600, Gohir.D04G151400, Gohir.D12G207800, Gohir.D10G141300, Gohir.D11G155300, Gohir.D12G012800, Gohir.D08G246300, Gohir.D13G057851, Gohir.D02G192900, Gohir.D11G311000, Gohir.D01G012900, Gohir.D02G192700, Gohir.A12G017100, Gohir.D03G155400, Gohir.A03G169900, Gohir.D02G193000,
Gohir.D12G227000, Gohir.A03G169700, Gohir.D08G196300, Gohir.A08G178000, Gohir.A11G148500, Gohir.D06G044601, Gohir.D10G063000, Gohir.D01G171250, Gohir.A10G111900, Gohir.A03G169600, Gohir.A06G203600, Gohir.A11G295900, Gohir.D11G205701, Gohir.A12G205400, Gohir.D13G011400, Gohir.D05G325100, Gohir.A12G012400, Gohir.A03G014510, Gohir.A04G111100, Gohir.A04G110960, Gohir.D11G274300, Gohir.A13G064100, Gohir.A08G225900

Secondary metabolism > terpenoids > methylerythritol phosphate (MEP) pathway (36):
- Gohir.A02G105500
- Gohir.A03G180200
- Gohir.A05G214600
- Gohir.A06G112500
- Gohir.A07G119000
- Gohir.A08G022100
- Gohir.A08G022500
- Gohir.A08G022600
- Gohir.A08G090186
- Gohir.A08G197500
- Gohir.A09G171800
- Gohir.A10G102486
- Gohir.A11G001200
- Gohir.A12G018100
- Gohir.A12G085500
- Gohir.A13G048200
- Gohir.A13G091100
- Gohir.D02G203028
- Gohir.D03G078300
- Gohir.D05G217900
- Gohir.D06G117100
- Gohir.D07G123300
- Gohir.D08G032700
- Gohir.D08G033100
- Gohir.D08G033300
- Gohir.D08G103801
- Gohir.D08G134600
- Gohir.D08G214700
- Gohir.D09G167500
- Gohir.D10G165100
- Gohir.D11G000766
- Gohir.D11G000832
- Gohir.D12G018700
- Gohir.D12G083600
- Gohir.D13G046600
- Gohir.D13G101600

Secondary metabolism > terpenoids > isoprenyl diphosphate biosynthesis (21):
Gohir.A01G093600, Gohir.A01G171400, Gohir.A01G217600, Gohir.A05G176600, Gohir.A10G094300, Gohir.A11G044300, Gohir.A11G186800, Gohir.D01G078100, Gohir.D01G162400, Gohir.D01G206500, Gohir.D02G049600, Gohir.D02G106300, Gohir.D05G180000, Gohir.D10G093500, Gohir.D10G093600, Gohir.D10G093700, Gohir.D10G093800, Gohir.D10G093900, Gohir.D10G121100, Gohir.D11G047800, Gohir.D11G193300

Secondary metabolism > terpenoids > terpene biosynthesis (118):
Gohir.A01G072700 Gohir.A01G200800 Gohir.A01G200850 Gohir.A01G200900 Gohir.A04G022950 Gohir.A04G023100 Gohir.A04G023166 Gohir.A04G023300 Gohir.A04G023400 Gohir.A04G023600 Gohir.A04G023601 Gohir.A04G023700 Gohir.A04G023733 Gohir.A04G023800 Gohir.A04G028804 Gohir.A04G044700 Gohir.A04G044750 Gohir.A04G106800 Gohir.A05G115700 Gohir.A05G116000 Gohir.A05G162800 Gohir.A05G162900 Gohir.A05G289800 Gohir.A05G289900 Gohir.A06G102900
Gohir.A06G183500 Gohir.A08G015900 Gohir.A09G008250 Gohir.A09G030601 Gohir.A09G030700 Gohir.A09G030866 Gohir.A09G030900 Gohir.A10G005050 Gohir.A10G005100 Gohir.A10G005200 Gohir.A10G005300 Gohir.A10G017500 Gohir.A10G041100 Gohir.A10G231250 Gohir.A10G231600 Gohir.A11G250700 Gohir.A11G280700 Gohir.A11G280800 Gohir.A11G280850 Gohir.A11G281100 Gohir.A11G285700 Gohir.A13G079000 Gohir.A13G122900 Gohir.A13G142300 Gohir.A13G142400
Gohir.A13G207200 Gohir.D01G059266 Gohir.D01G190800 Gohir.D04G034566 Gohir.D04G146600 Gohir.D04G146766 Gohir.D05G042300 Gohir.D05G083100 Gohir.D05G116100 Gohir.D05G116400 Gohir.D05G165600 Gohir.D05G165700 Gohir.D05G291200 Gohir.D05G309800 Gohir.D05G338400 Gohir.D05G338420 Gohir.D05G338440 Gohir.D05G338460 Gohir.D05G358350 Gohir.D05G360532 Gohir.D05G363820 Gohir.D05G363880 Gohir.D05G363900 Gohir.D05G364000 Gohir.D05G364200
Gohir.D05G364300 Gohir.D05G364350 Gohir.D05G364400 Gohir.D06G111600 Gohir.D06G190200 Gohir.D06G190300 Gohir.D06G190400 Gohir.D06G190600 Gohir.D08G026100 Gohir.D09G007600 Gohir.D09G030700 Gohir.D09G030800 Gohir.D09G030900 Gohir.D09G031000 Gohir.D10G005100 Gohir.D10G005150 Gohir.D10G005266 Gohir.D10G017300 Gohir.D10G017625 Gohir.D10G017650 Gohir.D10G017700 Gohir.D10G041900 Gohir.D10G164450 Gohir.D10G200450 Gohir.D11G154633
Gohir.D11G154666 Gohir.D11G291000 Gohir.D11G291033 Gohir.D11G291100 Gohir.D11G291300 Gohir.D11G291400 Gohir.D11G291500 Gohir.D11G291525 Gohir.D11G291575 Gohir.D11G291600 Gohir.D11G292100 Gohir.D11G292200 Gohir.D11G293700 Gohir.D11G293800 Gohir.D13G126900 Gohir.D13G147000 Gohir.D13G147100 Gohir.D13G211784

Secondary metabolism > terpenoids > cycloartenol biosynthesis (32):
Gohir.A01G003622 Gohir.A01G124100 Gohir.A02G149400 Gohir.A03G198400 Gohir.A03G212900 Gohir.A04G127918 Gohir.A04G128100 Gohir.A04G128106 Gohir.A04G128112 Gohir.A04G128124 Gohir.A04G128400 Gohir.A04G128500 Gohir.A05G115700 Gohir.A05G212500 Gohir.A06G026700 Gohir.A08G015900 Gohir.A11G211700 Gohir.D01G003500 Gohir.D01G111900 Gohir.D02G219800 Gohir.D02G234400 Gohir.D03G030900 Gohir.D04G172650 Gohir.D04G172700 Gohir.D04G172750
Gohir.D04G172800 Gohir.D04G172833 Gohir.D04G172900 Gohir.D05G116100 Gohir.D05G215700 Gohir.D06G024000 Gohir.D08G026100

Secondary metabolism > terpenoids > carotenoid biosynthesis (56):
Gohir.1Z049422 Gohir.A01G135800 Gohir.A02G065800 Gohir.A03G152800 Gohir.A05G031300 Gohir.A05G047200 Gohir.A05G380925 Gohir.A06G093600 Gohir.A06G102902 Gohir.A07G012400 Gohir.A07G074400 Gohir.A07G184400 Gohir.A08G054300 Gohir.A09G008400 Gohir.A09G096800 Gohir.A09G182700 Gohir.A10G132000 Gohir.A11G192600 Gohir.A11G241000 Gohir.A11G255100 Gohir.A11G323100 Gohir.A12G053800 Gohir.A12G202200 Gohir.A12G234100 Gohir.A12G254300
Gohir.A13G002600 Gohir.A13G154700 Gohir.A13G170700 Gohir.D01G122900 Gohir.D02G071700 Gohir.D02G175000 Gohir.D04G034632 Gohir.D05G032700 Gohir.D05G049000 Gohir.D05G049100 Gohir.D06G093300 Gohir.D06G111500 Gohir.D07G012200 Gohir.D07G079100 Gohir.D07G191200 Gohir.D08G064000 Gohir.D09G007800 Gohir.D09G096600 Gohir.D09G177400 Gohir.D10G135000 Gohir.D11G199300 Gohir.D11G250400 Gohir.D11G264800 Gohir.D11G342200 Gohir.D12G052500
Gohir.D12G204900 Gohir.D12G233200 Gohir.D12G256600 Gohir.D13G002500 Gohir.D13G159400 Gohir.D13G176200
